Citrate cycle (TCA cycle) - Endozoicomonas montiporae
KEGG pathway emp00020
Organism: Endozoicomonas montiporae (Prokaryotes > Bacteria > other Gammaproteobacteria > Endozoicomonas)
The steps and any description are KEGG's general ones. This genome's genes are matched to them by orthology.
Class: Metabolism > Carbohydrate metabolism

Citrate cycle (TCA cycle, Krebs cycle) (module M00009, complete in this genome)
1) Acetyl-CoA + Oxaloacetate <=> Citrate. Citrate + CoA <=> Acetyl-CoA + H2O + Oxaloacetate (R00351, EC 2.3.3.1, 2.3.3.5). Catalysed by citrate synthase: cisY (EZMO1_1648); 2-methylcitrate synthase: prpC (EZMO1_2384).
2) Citrate <=> Isocitrate. Citrate <=> cis-Aconitate + H2O (R01325, EC 4.2.1.3). Catalysed by aconitate hydratase 2 / 2-methylisocitrate dehydratase: acnB (EZMO1_2763). Then: Isocitrate <=> cis-Aconitate + H2O (R01900, EC 4.2.1.3). Catalysed by aconitate hydratase 2 / 2-methylisocitrate dehydratase: acnB. Alternatively: Citrate <=> Isocitrate (R01324, EC 4.2.1.3). Catalysed by aconitate hydratase 2 / 2-methylisocitrate dehydratase: acnB.
3) Isocitrate => 2-Oxoglutarate. Isocitrate + NADP+ <=> Oxalosuccinate + NADPH + H+ (R01899, EC 1.1.1.42). Catalysed by isocitrate dehydrogenase: idh1 (EZMO1_2397), idh2 (EZMO1_3417). Then: Oxalosuccinate <=> 2-Oxoglutarate + CO2 (R00268, EC 1.1.1.42). Catalysed by isocitrate dehydrogenase: idh1, idh2. Alternatively: Isocitrate + NADP+ <=> 2-Oxoglutarate + CO2 + NADPH + H+ (R00267, EC 1.1.1.42). Catalysed by isocitrate dehydrogenase: idh1, idh2.
4) 2-Oxoglutarate + Enzyme N6-(lipoyl)lysine => [Dihydrolipoyllysine-residue succinyltransferase] S-succinyldihydrolipoyllysine. 2-Oxoglutarate + Thiamin diphosphate <=> 3-Carboxy-1-hydroxypropyl-ThPP + CO2 (R00621, EC 1.2.4.2). Catalysed by 2-oxoglutarate dehydrogenase E1 component: ogd (EZMO1_1653). Then: 3-Carboxy-1-hydroxypropyl-ThPP + Enzyme N6-(lipoyl)lysine <=> [Dihydrolipoyllysine-residue succinyltransferase] S-succinyldihydrolipoyllysine + Thiamin diphosphate (R03316, EC 1.2.4.2). Catalysed by 2-oxoglutarate dehydrogenase E1 component: ogd. Alternatively: 2-Oxoglutarate + Enzyme N6-(lipoyl)lysine <=> [Dihydrolipoyllysine-residue succinyltransferase] S-succinyldihydrolipoyllysine + CO2 (R01700, EC 1.2.4.2). Catalysed by 2-oxoglutarate dehydrogenase E1 component: ogd.
5) [Dihydrolipoyllysine-residue succinyltransferase] S-succinyldihydrolipoyllysine <=> Succinyl-CoA + Enzyme N6-(dihydrolipoyl)lysine. Succinyl-CoA + Enzyme N6-(dihydrolipoyl)lysine <=> CoA + [Dihydrolipoyllysine-residue succinyltransferase] S-succinyldihydrolipoyllysine (R02570, EC 2.3.1.61). Catalysed by 2-oxoglutarate dehydrogenase E2 component (dihydrolipoamide succinyltransferase): dlsT (EZMO1_1654).
6) Enzyme N6-(dihydrolipoyl)lysine <=> Enzyme N6-(lipoyl)lysine. Enzyme N6-(dihydrolipoyl)lysine + NAD+ <=> Enzyme N6-(lipoyl)lysine + NADH + H+ (R07618, EC 1.8.1.4). Catalysed by dihydrolipoyl dehydrogenase: dld (EZMO1_1655).
7) Succinyl-CoA <=> Succinate. ATP + Succinate + CoA <=> ADP + Orthophosphate + Succinyl-CoA (R00405, EC 6.2.1.5). Catalysed by succinyl-CoA synthetase alpha subunit: sucD (EZMO1_1657); succinyl-CoA synthetase beta subunit: sucC (EZMO1_1656).
8) Succinate <=> Fumarate. Quinone + Succinate <=> Hydroquinone + Fumarate (R02164, EC 1.3.5.1). Catalysed by succinate dehydrogenase flavoprotein subunit: sdhA (EZMO1_1651); succinate dehydrogenase iron-sulfur subunit: sdhB (EZMO1_1652); succinate dehydrogenase cytochrome b subunit: sdhC (EZMO1_1649); succinate dehydrogenase membrane anchor subunit: sdhD (EZMO1_1650); succinate dehydrogenase flavoprotein subunit: frdA (EZMO1_3901); succinate dehydrogenase iron-sulfur subunit: frdB (EZMO1_3900); succinate dehydrogenase subunit C: frdC (EZMO1_3899); succinate dehydrogenase subunit D: frdD (EZMO1_3898).
9) Fumarate <=> (S)-Malate. (S)-Malate <=> Fumarate + H2O (R01082, EC 4.2.1.2). Catalysed by fumarate hydratase, class I: fumA (EZMO1_1731); fumarate hydratase, class II: fumC (EZMO1_4426).
10) (S)-Malate <=> Oxaloacetate. (S)-Malate + NAD+ <=> Oxaloacetate + NADH + H+ (R00342, EC 1.1.1.37). Catalysed by malate dehydrogenase: mdh (EZMO1_4490).

Pyruvate oxidation, pyruvate => acetyl-CoA (module M00307, complete in this genome)
1) Pyruvate + Thiamin diphosphate => 2-(alpha-Hydroxyethyl)thiamine diphosphate. Pyruvate + Thiamin diphosphate <=> 2-(alpha-Hydroxyethyl)thiamine diphosphate + CO2 (R00014, EC 1.2.4.1). Catalysed by pyruvate dehydrogenase E1 component: aceE (EZMO1_0472).
2) 2-(alpha-Hydroxyethyl)thiamine diphosphate + Enzyme N6-(lipoyl)lysine <=> [Dihydrolipoyllysine-residue acetyltransferase] S-acetyldihydrolipoyllysine + Thiamin diphosphate (R03270, EC 1.2.4.1). Catalysed by pyruvate dehydrogenase E1 component: aceE.
3) [Dihydrolipoyllysine-residue acetyltransferase] S-acetyldihydrolipoyllysine <=> Acetyl-CoA + Enzyme N6-(dihydrolipoyl)lysine. Acetyl-CoA + Enzyme N6-(dihydrolipoyl)lysine <=> CoA + [Dihydrolipoyllysine-residue acetyltransferase] S-acetyldihydrolipoyllysine (R02569, EC 2.3.1.12). Catalysed by pyruvate dehydrogenase E2 component (dihydrolipoyllysine-residue acetyltransferase): aceF (EZMO1_0473).
  Alternative to steps 1-3: Pyruvate => Acetyl-CoA. Pyruvate + CoA + NAD+ <=> Acetyl-CoA + CO2 + NADH + H+ (R00209, EC 1.2.1.104). Catalysed by pyruvate dehydrogenase E1 component: aceE; dihydrolipoyl dehydrogenase: dld; pyruvate dehydrogenase E2 component (dihydrolipoyllysine-residue acetyltransferase): aceF. Alternatively: 2 Reduced ferredoxin + Acetyl-CoA + CO2 + 2 H+ <=> 2 Oxidized ferredoxin + Pyruvate + CoA (R01196, EC 1.2.7.1). Catalysed by pyruvate ferredoxin oxidoreductase alpha subunit: porA (EZMO1_3429); pyruvate ferredoxin oxidoreductase beta subunit: porB (EZMO1_3430); pyruvate ferredoxin oxidoreductase gamma subunit: porC (EZMO1_3428); pyruvate-ferredoxin/flavodoxin oxidoreductase: nifJ (EZMO1_0669). Alternatively: Pyruvate + CoA + Oxidized flavodoxin <=> Acetyl-CoA + CO2 + Reduced flavodoxin (R10866, EC 1.2.8.1). Catalysed by pyruvate-ferredoxin/flavodoxin oxidoreductase: nifJ.
4) Enzyme N6-(dihydrolipoyl)lysine <=> Enzyme N6-(lipoyl)lysine. Reaction R07618 (dld), as in step 6 of module M00009.

Further reactions
  Oxaloacetate => Phosphoenolpyruvate. ATP + Oxaloacetate <=> ADP + Phosphoenolpyruvate + CO2 (R00341, EC 4.1.1.49). Catalysed by phosphoenolpyruvate carboxykinase (ATP): pckA (EZMO1_0399).
  Pyruvate => Oxaloacetate. ATP + Pyruvate + HCO3- <=> ADP + Orthophosphate + Oxaloacetate (R00344, EC 6.4.1.1). Catalysed by pyruvate carboxylase subunit A: pycA (EZMO1_0655).

Modules complete in this genome
  Citrate cycle, first carbon oxidation, oxaloacetate => 2-oxoglutarate (M00010)
  Citrate cycle, second carbon oxidation, 2-oxoglutarate => oxaloacetate (M00011)
  Gluconeogenesis, oxaloacetate => fructose-6P (M00003)
  Citrate cycle (TCA cycle, Krebs cycle) (M00009)
  Pyruvate oxidation, pyruvate => acetyl-CoA (M00307)
  Methylcitrate cycle (M00982)
